Propanoate degradation in Pseudidiomarina piscicola

Class: Organic acid metabolism. Proteins placed by automatic annotation (unreviewed entries).

Member: aconitate hydratase (EC 4.2.1.3); 2-methylcitrate dehydratase (EC 4.2.1.79). Genes: prpD (PSI9734_00489, A0A6S6WJH1)
  citrate = D-threo-isocitrate [RHEA:10336]
  (2S,3S)-2-methylcitrate = 2-methyl-cis-aconitate + H2O [RHEA:17725]
Member: aconitate hydratase (EC 4.2.1.3); 2-methylisocitrate dehydratase (EC 4.2.1.99). Genes: acnB (PSI9734_01443, A0A6S6WRR8)
  citrate = D-threo-isocitrate [RHEA:10336]
  (2S,3R)-3-hydroxybutane-1,2,3-tricarboxylate = 2-methyl-cis-aconitate + H2O [RHEA:17941]
Member: methylisocitrate lyase (EC 4.1.3.30). Genes: prpB (PSI9734_00740, A0A6S6WN84)
  (2S,3R)-3-hydroxybutane-1,2,3-tricarboxylate = pyruvate + succinate [RHEA:16809]
